alpha-Linolenic acid metabolism - Chryseobacterium sp. StRB126
KEGG pathway chz00592
Organism: Chryseobacterium sp. StRB126 (Prokaryotes > Bacteria > Bacteroidota > Chryseobacterium)
Genes are placed on KEGG's reference pathway by orthology. The organism may not use every step.
Class: Metabolism > Lipid metabolism

Reactions:
* 3-Oxo-OPC8-CoA => OPC6-CoA. OPC6-CoA + Acetyl-CoA <=> CoA + 3-Oxo-OPC8-CoA (R07891, EC 2.3.1.16). Catalysed by acetyl-CoA acyltransferase: CHSO_2394.
* 3-Oxo-OPC6-CoA => OPC4-CoA. OPC4-CoA + Acetyl-CoA <=> CoA + 3-Oxo-OPC6-CoA (R07895, EC 2.3.1.16). Catalysed by acetyl-CoA acyltransferase: CHSO_2394.
* 3-Oxo-OPC4-CoA => (+)-7-Isojasmonic acid CoA. (+)-7-Isojasmonic acid CoA + Acetyl-CoA <=> CoA + 3-Oxo-OPC4-CoA (R07899, EC 2.3.1.16). Catalysed by acetyl-CoA acyltransferase: CHSO_2394.
